Trehalose biosynthesis in Xaviernesmea oryzae

Class: Glycan biosynthesis. Proteins placed by automatic annotation (unreviewed entries).

Member: alpha,alpha-trehalose-phosphate synthase (UDP-forming) (EC 2.4.1.15). Genes: BJF93_18595 (A0A1Q9B2H9)
  D-glucose 6-phosphate + UDP-alpha-D-glucose = alpha,alpha-trehalose 6-phosphate + UDP + H(+) [RHEA:18889]
Member: trehalose-phosphatase (EC 3.1.3.12). Genes: BJF93_18590 (A0A1Q9B2Q3)
  alpha,alpha-trehalose 6-phosphate + H2O = alpha,alpha-trehalose + phosphate [RHEA:23420]
Other members. Genes: BJF93_17515 (A0A1Q9ATC5), BJF93_20745 (A0A1Q9AZS3)
